Methionine and cysteine metabolism in Acetatifactor muris GP69
Subsystem of AGORA2 Acetatifactor muris GP69, a genome-scale metabolic model of Acetatifactor muris GP69, version 2.01. It holds 14 reactions and 13 genes.

reaction | equation | compartment | EC | gene rule | PMID
S-adenosylhomocysteine nucleosidase reversible | S-Adenosyl-L-homocysteine + Water ⇌ Adenine + S-Ribosyl-L-homocysteine | cytosol | 3.2.2.9 | (BN2512_RS02960 or BN2512_RS09110) and (BN2512_RS09110 or BN2512_RS02960) | -
S-ribosylhomocysteine cleavage enzyme | S-Ribosyl-L-homocysteine → 4,5-dihydroxy-2,3-pentanedione + L-homocysteine | cytosol | 4.4.1.21 | BN2512_RS09105 | -
O-Acetyl-L-homoserine acetate-lyase | O-Acetyl-L-homoserine + Reduced thioredoxin + thiosulfate(2-) ⇌ Acetate + proton + L-homocysteine + Sulfite + Oxidized thioredoxin | cytosol | 2.5.1.49 | BN2512_RS10260 or BN2512_RS12395 | -
cysteine synthase (Thiosulfate) | O-Acetyl-L-serine + Reduced thioredoxin + thiosulfate(2-) ⇌ Acetate + L-cysteine + proton + Sulfite + Oxidized thioredoxin | cytosol | 2.5.1.47 | BN2512_RS10810 | -
Cysteine Desulfhydrase | L-cysteine + Water → Hydrogen sulfide + Ammonium + Pyruvate | cytosol | 4.4.1.1 | BN2512_RS23610 | -
O-acetylhomoserine (thiol)-lyase | O-Acetyl-L-homoserine + Hydrogen sulfide → Acetate + proton + L-homocysteine | cytosol | 2.5.1.49 | BN2512_RS12395 or BN2512_RS10260 | -
5-MethyltetrahydrofolateL-homocysteine S-methyltransferase | 5-Methyltetrahydrofolate + L-homocysteine ⇌ proton + L-methionine + 5,6,7,8-Tetrahydrofolate | cytosol | 2.1.1.13 | BN2512_RS12455 | -
Methionine Adenosyltransferase | ATP + Water + L-methionine → S-Adenosyl-L-methionine + hydrogenphosphate + Diphosphate | cytosol | 2.5.1.6 | BN2512_RS17930 | -
cysteine synthase | O-Acetyl-L-serine + Hydrogen sulfide → Acetate + L-cysteine + proton | cytosol | 2.5.1.47 | BN2512_RS10810 | -
O-succinylhomoserine lyase (H2S), irreversible | Hydrogen sulfide + O-Succinyl-L-homoserine → proton + L-homocysteine + Succinate | cytosol | 4.2.99.9 | BN2512_RS12395 or BN2512_RS10260 | -
cystathionine b-lyase | L-cystathionine + Water → L-homocysteine + Ammonium + Pyruvate | cytosol | 4.4.1.8 | BN2512_RS23610 | -
homoserine O-succinyltransferase | L-homoserine + Succinyl-CoA → Coenzyme A + O-Succinyl-L-homoserine | cytosol | 2.3.1.46 | BN2512_RS08110 | -
Serine acetyltransferase (EC 2.3.1.30) | Acetyl-CoA + L-serine → O-Acetyl-L-serine + Coenzyme A | cytosol | 2.3.1.30 | BN2512_RS06005 | -
L-Serine Ammonia-Lyase Ec:4.3.1.17 | L-serine → Ammonium + Pyruvate | cytosol | 4.3.1.17 | BN2512_RS15845 and BN2512_RS15840 | -

Genes: BN2512_RS02960, BN2512_RS09110, BN2512_RS12395, BN2512_RS10260, BN2512_RS23610, BN2512_RS10810, BN2512_RS08110, BN2512_RS17930, BN2512_RS12455, BN2512_RS09105, BN2512_RS06005, BN2512_RS15845, BN2512_RS15840